Glycerol degradation via glycerol kinase pathway in Phasianus colchicus

Class: Polyol metabolism. Proteins placed by automatic annotation (unreviewed entries).

Other members. Genes: GK5 (A0A669PND4), ENSPCLG00000011304.1 (A0A669PYR4)
